Organism: Adhaeretor mobilis. Proteins placed by automatic annotation (unreviewed entries).

Sub-pathway: 7,8-dihydrofolate from 2-amino-4-hydroxy-6-hydroxymethyl-7,8-dihydropteridine diphosphate and 4-aminobenzoate
Step 1 of 2: dihydropteroate synthase (EC 2.5.1.15). Genes: folP (HG15A2_11240, A0A517MSK0)
  (7,8-dihydropterin-6-yl)methyl diphosphate + 4-aminobenzoate = 7,8-dihydropteroate + diphosphate [RHEA:19949]

Sub-pathway: 5,6,7,8-tetrahydrofolate from 7,8-dihydrofolate
Step 1 of 1: dihydrofolate reductase (EC 1.5.1.3). Genes: dfrA (HG15A2_43990, A0A517N1P8)
  (6S)-5,6,7,8-tetrahydrofolate + NADP(+) = 7,8-dihydrofolate + NADPH + H(+) [RHEA:15009]

Not placed at a step:
Other members. Genes: folK (HG15A2_46990, A0A517N2J5)

Pathway: tetrahydrofolate biosynthesis (cofactor biosynthesis) in Adhaeretor mobilis.
